EMBL GEMs Tenacibaculum mesophilum DSM 13764: NAD Metabolism
Organism: Tenacibaculum mesophilum DSM 13764
7 reactions and 7 genes.
The model file names no subsystems; reactions are grouped by the subsystem or pathway that their identifiers have in BiGG, VMH, KEGG or MetaCyc, so a group may be only a fragment of its pathway.

reaction | equation | compartment | EC | gene rule | PMID
NADS2: Nicotinate-mononucleotide adenylyltransferase | ATP + Deamino-NAD+ + L-Glutamine + H2O → AMP + L-Glutamate + H+ + NAD+ + Diphosphate | cytosol | 6.3.5.1 | nadE | -
NICRNS: Nicotinate D-ribonucleotide synthase (ATP) | ATP + Nicotinate D-ribonucleoside → ADP + H+ + Nicotinate D-ribonucleotide | cytosol | 2.7.1.173 | sucC | -
NT5C: 5'-nucleotidase | H2O + Nicotinate D-ribonucleotide → Phosphate + Nicotinate D-ribonucleoside | cytosol | 3.1.3.5 | surE or F9Y86_RS01445 | -
NMNHYD: Nicotinamide ribonucleotide phosphohydrolase | H2O + NMN → Phosphate + N Ribosylnicotinamide C11H15N2O5 | cytosol | 3.1.3.5 | surE or sucC or F9Y86_RS01445 | -
PNP: Purine nucleoside phosphorylase | Phosphate + N Ribosylnicotinamide C11H15N2O5 ⇌ H+ + Nicotinamide + Alpha-D-Ribose 1-phosphate | cytosol | 2.4.2.1 | F9Y86_RS06770 or deoD | -
NMNS: NMN synthetase | H+ + Nicotinamide + 5-Phospho-alpha-D-ribose 1-diphosphate → NMN + Diphosphate | cytosol | 2.4.2.12 | F9Y86_RS11125 | -
NP1: Nucleotide phosphatase | H+ + Nicotinate + Alpha-D-Ribose 1-phosphate → Phosphate + Nicotinate D-ribonucleoside | cytosol | 2.4.2.1 | F9Y86_RS06770 | -